A KEGG organism pathway
Organism: Rubrivivax gelatinosus (Prokaryotes > Bacteria > Betaproteobacteria > Rubrivivax)
The steps and any description are KEGG's general ones. This genome's genes are matched to them by orthology.

Reaction sequence 1:
(1) 3-Phospho-D-glycerate => 3-Phosphonooxypyruvate. 3-Phospho-D-glycerate + NAD+ <=> 3-Phosphonooxypyruvate + NADH + H+ (R01513, EC 1.1.1.95). Catalysed by D-3-phosphoglycerate dehydrogenase / 2-oxoglutarate reductase: RGE_32770.
(2) 3-Phosphonooxypyruvate => O-Phospho-L-serine. O-Phospho-L-serine + 2-Oxoglutarate <=> 3-Phosphonooxypyruvate + L-Glutamate (R04173, EC 2.6.1.52). Catalysed by phosphoserine aminotransferase: serC (RGE_11820).
(3) O-Phospho-L-serine => L-Serine. O-Phospho-L-serine + H2O <=> L-Serine + Orthophosphate (R00582, EC 3.1.3.3). Catalysed by phosphoserine phosphatase: serB (RGE_26930); phosphoserine / homoserine phosphotransferase: thrH (RGE_32950).

Reaction sequence 2 (genes listed for only part of it):
(1) Glycine => L-Serine. 5,10-Methylenetetrahydrofolate + Glycine + H2O <=> Tetrahydrofolate + L-Serine (R00945, EC 2.1.2.1). Catalysed by glycine hydroxymethyltransferase: RGE_02450, glyA (RGE_38960).
(2) L-Serine => Hydroxypyruvate. Reaction R00588. No gene is listed for this step.
(3) Hydroxypyruvate => D-Glycerate. Reaction R01388. No gene is listed for this step.
(4) D-Glycerate => 2-Phospho-D-glycerate. D-Glycerate + ATP <=> 2-Phospho-D-glycerate + ADP (R08572, EC 2.7.1.165). Catalysed by glycerate 2-kinase: ttuD (RGE_00220).
(5) 2-Phospho-D-glycerate <=> Phosphoenolpyruvate. 2-Phospho-D-glycerate <=> Phosphoenolpyruvate + H2O (R00658, EC 4.2.1.11). Catalysed by enolase 1/2/3: eno (RGE_14990).
(6) Phosphoenolpyruvate => Oxaloacetate. Orthophosphate + Oxaloacetate <=> H2O + Phosphoenolpyruvate + CO2 (R00345, EC 4.1.1.31). Catalysed by phosphoenolpyruvate carboxylase: ppc (RGE_36480).
(7) Oxaloacetate => (S)-Malate. (S)-Malate + NAD+ <=> Oxaloacetate + NADH + H+ (R00342, EC 1.1.1.37). Catalysed by malate dehydrogenase: mdh (RGE_12240).
(8) (S)-Malate => L-Malyl-CoA. Reaction R01256. No gene is listed for this step.
(9) L-Malyl-CoA => Glyoxylate. Reaction R00473. No gene is listed for this step.
(10) Glyoxylate => Glycine. Reaction R00588. No gene is listed for this step.

Reaction sequence 3 (genes listed for only part of it):
(1) D-Glyceraldehyde 3-phosphate => (5-Formylfuran-3-yl)methyl phosphate. (5-Formylfuran-3-yl)methyl phosphate + Orthophosphate + 2 H2O <=> 2 D-Glyceraldehyde 3-phosphate (R10935, EC 4.2.3.153). Catalysed by (5-formylfuran-3-yl)methyl phosphate synthase: RGE_40330.
(2) (5-Formylfuran-3-yl)methyl phosphate => [5-(Aminomethyl)furan-3-yl]methyl phosphate. Reaction R11038. No gene is listed for this step.
(3) [5-(Aminomethyl)furan-3-yl]methyl phosphate => [5-(Aminomethyl)furan-3-yl]methyl diphosphate. [5-(Aminomethyl)furan-3-yl]methyl phosphate + ATP <=> [5-(Aminomethyl)furan-3-yl]methyl diphosphate + ADP (R11039, EC 2.7.4.31). Catalysed by 5-(aminomethyl)-3-furanmethanol phosphate kinase: RGE_40340.
(4) New starting compound: L-Tyrosine => Tyramine. Reaction R00736. No gene is listed for this step.
(5) Tyramine => gamma-Glutamyltyramine. ATP + Tyramine + L-Glutamate <=> ADP + Orthophosphate + gamma-Glutamyltyramine (R10902, EC 6.3.4.24). Catalysed by tyramine---L-glutamate ligase: RGE_40360.
(6) [5-(Aminomethyl)furan-3-yl]methyl diphosphate + gamma-Glutamyltyramine => (4-{4-[2-(gamma-L-Glutamylamino)ethyl]phenoxymethyl}furan-2-yl)methanamine. [5-(Aminomethyl)furan-3-yl]methyl diphosphate + gamma-Glutamyltyramine <=> (4-{4-[2-(gamma-L-Glutamylamino)ethyl]phenoxymethyl}furan-2-yl)methanamine + Diphosphate (R11040, EC 2.5.1.131). Catalysed by (4-(4-[2-(gamma-L-glutamylamino)ethyl]phenoxymethyl)furan-2-yl)methanamine synthase: RGE_40350.

Reaction sequence 4 (genes listed for only part of it):
(1) Formaldehyde => Glycerone. Reaction R01440. No gene is listed for this step.
(2) Glycerone => Glycerone phosphate. Reaction R01011. No gene is listed for this step.
(3) Glycerone phosphate <=> D-Fructose 1,6-bisphosphate. D-Fructose 1,6-bisphosphate <=> Glycerone phosphate + D-Glyceraldehyde 3-phosphate (R01068, EC 4.1.2.13). Catalysed by fructose-bisphosphate aldolase, class II: cbbA (RGE_04650), cbbA (RGE_35980).
(4) D-Fructose 1,6-bisphosphate => D-Fructose 6-phosphate. D-Fructose 1,6-bisphosphate + H2O <=> D-Fructose 6-phosphate + Orthophosphate (R00762, EC 3.1.3.11). Catalysed by fructose-1,6-bisphosphatase I / sedoheptulose-1,7-bisphosphatase: cbbF (RGE_36020); fructose-1,6-bisphosphatase I: cbbF (RGE_18460).

Further reactions:
  CO2 => Formylmethanofuran. Formylmethanofuran + 2 Oxidized ferredoxin + H2O <=> Methanofuran + 2 Reduced ferredoxin + CO2 + 2 H+ (R03015, EC 1.2.7.12). Catalysed by formylmethanofuran dehydrogenase subunit A: fhcA (RGE_40400); formylmethanofuran dehydrogenase subunit B: fhcB (RGE_40380); formylmethanofuran dehydrogenase subunit C: fhcC (RGE_40420).
  Formylmethanofuran => 5-Formyl-5,6,7,8-tetrahydromethanopterin. Formylmethanofuran + 5,6,7,8-Tetrahydromethanopterin <=> Methanofuran + 5-Formyl-5,6,7,8-tetrahydromethanopterin (R03390, EC 2.3.1.101). Catalysed by formylmethanofuran--tetrahydromethanopterin N-formyltransferase: fhcD (RGE_40410).
  5-Formyl-5,6,7,8-tetrahydromethanopterin <=> 5,10-Methenyltetrahydromethanopterin. 5,10-Methenyltetrahydromethanopterin + H2O <=> 5-Formyl-5,6,7,8-tetrahydromethanopterin + H+ (R03464, EC 3.5.4.27). Catalysed by methenyltetrahydromethanopterin cyclohydrolase: mch (RGE_40250).
  Acetate <=> Acetyl phosphate. ATP + Acetate <=> ADP + Acetyl phosphate (R00315, EC 2.7.2.1). Catalysed by acetate kinase: ackA (RGE_01430), ackA (RGE_03890), ackA (RGE_09960), ackA (RGE_17520).
  Acetyl phosphate <=> Acetyl-CoA. Acetyl-CoA + Orthophosphate <=> CoA + Acetyl phosphate (R00230, EC 2.3.1.8). Catalysed by phosphate acetyltransferase: RGE_01420, RGE_03880, RGE_17510, RGE_35280; phosphate acetyltransferase: pta (RGE_09970).
  Acetate <=> Acetyl-CoA. ATP + Acetate + CoA <=> AMP + Diphosphate + Acetyl-CoA (R00235, EC 6.2.1.1). Catalysed by acetyl-CoA synthetase: acsA (RGE_18530), acsA (RGE_18640).
  (2R)-3-Sulfolactate => 3-Sulfopyruvate. (2R)-3-Sulfolactate + NAD+ <=> 3-Sulfopyruvate + NADH + H+ (R07136, EC 1.1.1.37). Catalysed by malate dehydrogenase: mdh.
  D-Fructose 6-phosphate => D-Fructose 1,6-bisphosphate. ATP + D-Fructose 6-phosphate <=> ADP + D-Fructose 1,6-bisphosphate (R00756, EC 2.7.1.11). Catalysed by ATP-dependent phosphofructokinase / diphosphate-dependent phosphofructokinase: RGE_07440, pfkA (RGE_14210).
  Methanol => Formaldehyde. Methanol + 2 Ferricytochrome cL <=> Formaldehyde + 2 Ferrocytochrome cL + 2 H+ (R01146, EC 1.1.2.10). Catalysed by lanthanide-dependent methanol dehydrogenase: xoxF (RGE_40660).
  L-Serine => 5,10-Methylenetetrahydromethanopterin. L-Serine + 5,6,7,8-Tetrahydromethanopterin <=> 5,10-Methylenetetrahydromethanopterin + Glycine + H2O (R09099, EC 2.1.2.1). Catalysed by glycine hydroxymethyltransferase: RGE_02450, glyA.
  5,10-Methylenetetrahydromethanopterin => 5,10-Methenyltetrahydromethanopterin. 5,10-Methylenetetrahydromethanopterin + NADP+ <=> 5,10-Methenyltetrahydromethanopterin + NADPH (R08059, EC 1.5.1.-). Catalysed by methylene-tetrahydromethanopterin dehydrogenase: mtdB (RGE_40230).
  2-Phospho-D-glycerate <=> 3-Phospho-D-glycerate (R01518, EC 5.4.2.11). Catalysed by 2,3-bisphosphoglycerate-dependent phosphoglycerate mutase: gpmA (RGE_41950); 2,3-bisphosphoglycerate-dependent phosphoglycerate mutase: gpmB (RGE_44310), gpmB (RGE_46250).
  Formate => CO2. Formate + NAD+ <=> H+ + CO2 + NADH (R00519, EC 1.17.1.9). Catalysed by formate dehydrogenase major subunit: fdoG (RGE_11420), fdsA (RGE_36640); formate dehydrogenase iron-sulfur subunit: fdoH (RGE_11410), fdsB (RGE_36650); formate dehydrogenase subunit delta: fdsD (RGE_36630); formate dehydrogenase subunit gamma: fdoI (RGE_11400), fdsG (RGE_36660).
  Formylmethanofuran => Formate. Formylmethanofuran + H2O <=> Formate + Methanofuran (R08060, EC 1.2.7.12). Catalysed by formylmethanofuran dehydrogenase subunit A: fhcA; formylmethanofuran dehydrogenase subunit B: fhcB; formylmethanofuran dehydrogenase subunit C: fhcC.
  Acetyl-CoA => Pyruvate. 2 Reduced ferredoxin + Acetyl-CoA + CO2 + 2 H+ <=> 2 Oxidized ferredoxin + Pyruvate + CoA (R01196, EC 1.2.7.1). Catalysed by pyruvate ferredoxin oxidoreductase alpha subunit: porA (RGE_28660); pyruvate ferredoxin oxidoreductase beta subunit: porB (RGE_28670); pyruvate ferredoxin oxidoreductase gamma subunit: porC (RGE_28650).
  Pyruvate => Phosphoenolpyruvate. ATP + Pyruvate + H2O <=> AMP + Phosphoenolpyruvate + Orthophosphate (R00199, EC 2.7.9.2). Catalysed by pyruvate, water dikinase: ppsA (RGE_27220).
  Coenzyme F420 => Reduced coenzyme F420. Coenzyme F420 + Hydrogen <=> Reduced coenzyme F420 (R03025, EC 1.12.98.1). Catalysed by coenzyme F420 hydrogenase subunit beta: RGE_14160.
  S-(Hydroxymethyl)glutathione => S-Formylglutathione. S-(Hydroxymethyl)glutathione + NAD+ <=> S-Formylglutathione + NADH + H+ (R06983, EC 1.1.1.284). Catalysed by S-(hydroxymethyl)glutathione dehydrogenase / alcohol dehydrogenase: frmA (RGE_11350).
  S-Formylglutathione => Formate. S-Formylglutathione + H2O <=> Formate + Glutathione (R00527, EC 3.1.2.12). Catalysed by S-formylglutathione hydrolase: fghA (RGE_11360).
  5,6,7,8-Tetrahydromethanopterin + Formaldehyde => 5,10-Methylenetetrahydromethanopterin. 5,6,7,8-Tetrahydromethanopterin + Formaldehyde <=> 5,10-Methylenetetrahydromethanopterin + H2O (R08058, EC 4.2.1.147). Catalysed by 5,6,7,8-tetrahydromethanopterin hydro-lyase: fae (RGE_40280), RGE_40430.

Other genes on the map:
  RGE_23320: calcium incorporation protein MxaA [K16256]
  RGE_23310: von Willebrand factor, type A [K16257]
  mxaK (RGE_23300): putative MxaK-like protein [K16258]
  mxaL (RGE_23290): putative MxaL-like protein [K16259]

This pathway is Methane metabolism - Rubrivivax gelatinosus.
KEGG pathway rge00680
Class: Metabolism > Energy metabolism

Modules complete in this genome:
  Serine biosynthesis, glycerate-3P => serine (M00020)
